One subsystem of EMBL GEMs Haemophilus paracuniculus CCUG 43573, a genome-scale metabolic model of Haemophilus paracuniculus CCUG 43573: 34 reactions and 22 genes.
The model file names no subsystems; reactions are grouped by the subsystem or pathway that their identifiers have in BiGG, VMH, KEGG or MetaCyc, so a group may be only a fragment of its pathway.

- Calcium [cytosol] + Sodium [periplasm] <-> Sodium [cytosol] + Calcium [periplasm]. Calcium / sodium antiporter (1:1), no gene assigned.
- Cadmium [periplasm] -> Cadmium [cytosol]. Cadmium (+2) transport in via permease (no H+), encoded by WP_078235632.1.
- H+ [cytosol] + 2 Chloride [periplasm] -> 2 Chloride [cytosol] + H+ [periplasm]. Chloride transport out via proton antiport (2:1) (periplasm), no gene assigned.
- Co2+ [periplasm] -> Co2+ [cytosol]. Cobalt transport in via permease (no H+), encoded by WP_078235632.1 or WP_078236363.1.
- 4 Cu+ + 4 H+ + O2 -> 4 Cu2+ + 2 H2O in the periplasm. Cuprous Oxidase (Cu+1) (EC 1.16.3), encoded by WP_078237211.1.
- Cu2+ [periplasm] -> Cu2+ [cytosol]. Copper transport in via permease (no H+), encoded by WP_078235632.1.
- Hydrogen cyanide + Thiosulfate -> H+ + Sulfite + Thiocyanate in the periplasm. Cyanide sulfurtransferase (periplasmic) (EC 2.8.1.1), no gene assigned.
- ATP [cytosol] + H2O [cytosol] + Fe2+ [periplasm] -> ADP [cytosol] + Fe2+ [cytosol] + H+ [cytosol] + Phosphate [cytosol]. Iron (II) transport via ABC system (periplasm), encoded by WP_078236960.1.
- Fe2+ [periplasm] + H+ [periplasm] -> Fe2+ [cytosol] + H+ [cytosol]. Iron (II) transport in via proton symport (periplasm), encoded by WP_078236390.1.
- Fe2+ [periplasm] -> Fe2+ [cytosol]. Iron (+2) transport in via permease (no H+), encoded by WP_078235632.1.
- ATP [cytosol] + H2O [cytosol] + Fe-enterobactin [periplasm] -> ADP [cytosol] + Fe-enterobactin [cytosol] + H+ [cytosol] + Phosphate [cytosol]. Fe-enterobactin transport via ABC system (periplasm) (EC 3.6.3.34), no gene assigned.
- 2 Fe-enterobactin + Reduced riboflavin -> 2 Enterochelin + 2 Fe2+ + 2 H+ + Riboflavin in the cytosol. Fe-enterobactin reduction (Fe(III)-unloading), no gene assigned.
- Enterochelin [periplasm] + H+ [periplasm] -> H+ [cytosol] + Enterochelin [extracellular space]. Enterochelin transport (secretion periplasm), no gene assigned.
- ATP [cytosol] + H2O [cytosol] + Ferroxamine [periplasm] -> ADP [cytosol] + Ferroxamine [cytosol] + H+ [cytosol] + Phosphate [cytosol]. Ferroxamine transport via ABC system (periplasm), encoded by WP_078236371.1 and WP_078236372.1 and WP_078236373.1.
- 2 Ferroxamine + Reduced riboflavin -> 2 Fe2+ + 2 Ferroxamine minus Fe(3) + 2 H+ + Riboflavin in the cytosol. Ferroxamine reductase, no gene assigned.
- Ferroxamine minus Fe(3) [cytosol] + H+ [periplasm] -> H+ [cytosol] + Ferroxamine minus Fe(3) [periplasm]. Ferroxamine (minus Fe3) secretion (to periplasm), no gene assigned.
- Ferroxamine minus Fe(3) [periplasm] + H+ [periplasm] -> H+ [cytosol] + Ferroxamine minus Fe(3) [extracellular space]. Ferroxamine (minus Fe3) secretion (to extracellular), no gene assigned.
- 4 Fe2+ + 4 H+ + O2 -> 4 Fe3+ + 2 H2O in the periplasm. Ferroxidase (EC 1.16.3.1), encoded by WP_078237211.1.
- Magnesium [periplasm] -> Magnesium [cytosol]. Magnesium (+2) transport in via diffusion, encoded by WP_078236363.1.
- Mn2+ [periplasm] -> Mn2+ [cytosol]. Manganese transport in via permease (no H+), encoded by WP_078235632.1.
- ATP [cytosol] + H2O [cytosol] + Molybdate [periplasm] -> ADP [cytosol] + H+ [cytosol] + Molybdate [cytosol] + Phosphate [cytosol]. Molybdate transport via ABC system (periplasm) (EC 3.6.3.29), encoded by WP_078236858.1 and WP_078236859.1 and WP_078236860.1.
- 2 Sodium [cytosol] + 3 H+ [periplasm] -> 3 H+ [cytosol] + 2 Sodium [periplasm]. Sodium proton antiporter (H:NA is 1.5) (periplasm), encoded by WP_078235585.1.
- Sodium [cytosol] + 2 H+ [periplasm] -> 2 H+ [cytosol] + Sodium [periplasm]. Sodium proton antiporter (H:NA is 2) (periplasm), encoded by WP_078235668.1.
- Sodium [cytosol] + H+ [periplasm] -> H+ [cytosol] + Sodium [periplasm]. Sodium transport out via proton antiport (cytoplasm to periplasm), encoded by WP_078236151.1.
- Ammonium [periplasm] <-> Ammonium [cytosol]. Ammonia reversible transport (periplasm), spontaneous (no gene).
- Nitric oxide [periplasm] <-> Nitric oxide [cytosol]. NO transport (diffusion), spontaneous (no gene).
- O2 [periplasm] <-> O2 [cytosol]. O2 transport via diffusion (periplasm), spontaneous (no gene).
- ATP [cytosol] + H2O [cytosol] + Sulfate [periplasm] -> ADP [cytosol] + H+ [cytosol] + Phosphate [cytosol] + Sulfate [cytosol]. Sulfate transport via ABC system (periplasm) (EC 3.6.3.25), encoded by WP_078236858.1 and WP_078236859.1 and WP_078236860.1.
- Zinc [periplasm] -> Zinc [cytosol]. Zinc transport in via permease (no H+), encoded by WP_078235632.1.
- ATP [cytosol] + H2O [cytosol] + Zinc [periplasm] -> ADP [cytosol] + H+ [cytosol] + Phosphate [cytosol] + Zinc [cytosol]. Zinc (Zn+2) transport via ABC system (periplasm) (EC 3.6.3.5), encoded by WP_078235612.1 and WP_078237252.1 and WP_078237253.1.
- H+ [periplasm] + Potassium [periplasm] -> H+ [cytosol] + Potassium [cytosol]. Potassium transport in via proton symport (periplasm), encoded by WP_078237138.1 or (WP_078236792.1 and WP_078237138.1) or (WP_078237138.1 and WP_078237167.1) or (WP_078236792.1 and WP_078237138.1 and WP_078237167.1).
- Potassium [cytosol] + H+ [periplasm] -> H+ [cytosol] + Potassium [periplasm]. Potassium transport out via proton antiport (periplasm), encoded by WP_078236735.1 or WP_078237501.1.
- ATP [cytosol] + H2O [cytosol] + Nickel [cytosol] -> ADP [cytosol] + H+ [cytosol] + Phosphate [cytosol] + Nickel [periplasm]. Nickle (Ni+2) ABC transporter (periplasm) (EC 3.6.3.24), no gene assigned.
- Nickel [periplasm] -> Nickel [cytosol]. Nickel (+2) transport in via permease (no H+), encoded by WP_078236363.1.

Subsystem: Inorganic Ion Transport and Metabolism